Organism: Rattus norvegicus (translated from human by orthology)
Modification: phosphorylation

Substrates and sites (the sources may list a subunit or partner of the modifying enzyme):
F1LY19: Ser1102 [PhosphoSite, SIGNOR; PMID 23356578]
Tp53: Ser15 [HPRD, PhosphoSite, REACH, RLIMS-P, SIGNOR, Sparser, phosphoELM; PMID 15175154, 15279777, 18332866, 18679436, 21701263, 28749708]

Enzyme: Smg1